MapMan bin: Amino acid metabolism > biosynthesis > pyruvate family > alanine > alanine aminotransferase
Species: Coffea canephora
Database: MapMan bin assignment (PLAZA 5.0)
Identifier: 4.1.3.1.1
Parent bin: Amino acid metabolism > biosynthesis > pyruvate family > alanine

Genes assigned to this bin (1):
- Cc04_g00730
